A KEGG organism pathway
Organism: Dietzia timorensis (Prokaryotes > Bacteria > Actinomycetota > Dietzia)
Derived from the reference map by orthology, which does not show that the pathway is active here.

Reaction sequence 1:
1. 5-Phospho-alpha-D-ribose 1-diphosphate <=> 1-(5-Phospho-D-ribosyl)-ATP. 1-(5-Phospho-D-ribosyl)-ATP + Diphosphate <=> ATP + 5-Phospho-alpha-D-ribose 1-diphosphate (R01071, EC 2.4.2.17). Catalysed by ATP phosphoribosyltransferase: BJL86_1636.
2. 1-(5-Phospho-D-ribosyl)-ATP => Phosphoribosyl-AMP. 1-(5-Phospho-D-ribosyl)-ATP + H2O <=> Phosphoribosyl-AMP + Diphosphate (R04035, EC 3.6.1.31). Catalysed by phosphoribosyl-ATP pyrophosphohydrolase: BJL86_1637.
3. Phosphoribosyl-AMP => 5-(5-Phospho-D-ribosylaminoformimino)-1-(5-phosphoribosyl)-imidazole-4-carboxamide. Phosphoribosyl-AMP + H2O <=> 5-(5-Phospho-D-ribosylaminoformimino)-1-(5-phosphoribosyl)-imidazole-4-carboxamide (R04037, EC 3.5.4.19). Catalysed by phosphoribosyl-AMP cyclohydrolase: BJL86_1434.
4. 5-(5-Phospho-D-ribosylaminoformimino)-1-(5-phosphoribosyl)-imidazole-4-carboxamide <=> N-(5'-Phospho-D-1'-ribulosylformimino)-5-amino-1-(5''-phospho-D-ribosyl)-4-imidazolecarboxamide (R04640, EC 5.3.1.16). Catalysed by phosphoribosyl isomerase A: BJL86_1431.
5. N-(5'-Phospho-D-1'-ribulosylformimino)-5-amino-1-(5''-phospho-D-ribosyl)-4-imidazolecarboxamide => D-erythro-1-(Imidazol-4-yl)glycerol 3-phosphate. N-(5'-Phospho-D-1'-ribulosylformimino)-5-amino-1-(5''-phospho-D-ribosyl)-4-imidazolecarboxamide + L-Glutamine <=> D-erythro-1-(Imidazol-4-yl)glycerol 3-phosphate + 1-(5'-Phosphoribosyl)-5-amino-4-imidazolecarboxamide + L-Glutamate (R04558, EC 4.3.2.10). Catalysed by imidazole glycerol-phosphate synthase subunit HisF: BJL86_1433; imidazole glycerol-phosphate synthase subunit HisH: BJL86_1429.
6. D-erythro-1-(Imidazol-4-yl)glycerol 3-phosphate => 3-(Imidazol-4-yl)-2-oxopropyl phosphate. D-erythro-1-(Imidazol-4-yl)glycerol 3-phosphate <=> 3-(Imidazol-4-yl)-2-oxopropyl phosphate + H2O (R03457, EC 4.2.1.19). Catalysed by imidazoleglycerol-phosphate dehydratase: BJL86_1427.
7. 3-(Imidazol-4-yl)-2-oxopropyl phosphate <=> L-Histidinol phosphate. L-Histidinol phosphate + 2-Oxoglutarate <=> 3-(Imidazol-4-yl)-2-oxopropyl phosphate + L-Glutamate (R03243, EC 2.6.1.9). Catalysed by histidinol-phosphate aminotransferase: BJL86_0435, BJL86_1294, BJL86_1426.
8. L-Histidinol phosphate => L-Histidinol. L-Histidinol phosphate + H2O <=> L-Histidinol + Orthophosphate (R03013, EC 3.1.3.15). Catalysed by histidinol-phosphatase (PHP family): BJL86_0051.
9. L-Histidinol => L-Histidinal. L-Histidinol + NAD+ <=> L-Histidinal + NADH + H+ (R03012, EC 1.1.1.23). Catalysed by histidinol dehydrogenase: BJL86_1425.
10. L-Histidinal => L-Histidine. L-Histidinal + H2O + NAD+ <=> L-Histidine + NADH + H+ (R01163, EC 1.1.1.23). Catalysed by histidinol dehydrogenase: BJL86_1425.

Further reactions:
* Imidazole-4-acetaldehyde => Imidazole-4-acetate. Imidazole-4-acetaldehyde + NAD+ + H2O <=> Imidazole-4-acetate + NADH + H+ (R04065, EC 1.2.1.3). Catalysed by aldehyde dehydrogenase (NAD+): BJL86_0405, BJL86_0939, BJL86_2464.
* N-Methylhistamine => Methylimidazole acetaldehyde. N-Methylhistamine + H2O + Oxygen <=> Methylimidazole acetaldehyde + Ammonia + Hydrogen peroxide (R04674, EC 1.4.3.4). Catalysed by monoamine oxidase: BJL86_2801.

This pathway is Histidine metabolism - Dietzia timorensis.
KEGG pathway dtm00340
Class: Metabolism > Amino acid metabolism

Modules complete in this genome:
* Histidine biosynthesis, PRPP => histidine (M00026)
